A KEGG organism pathway
Organism: Pseudoalteromonas aliena (Prokaryotes > Bacteria > other Gammaproteobacteria > Pseudoalteromonas)
Derived from the reference map by orthology, which does not show that the pathway is active here.
Only part of this genome's gene assignments is listed here.

Reactions
- Succinate semialdehyde => Succinate. Succinate semialdehyde + NAD+ + H2O <=> Succinate + NADH + H+ (R00713, EC 1.2.1.16). Catalysed by succinate-semialdehyde dehydrogenase / glutarate-semialdehyde dehydrogenase: B0W48_05075, gabD (B0W48_06225).
- Succinate semialdehyde => Succinate. Succinate semialdehyde + NADP+ + H2O <=> Succinate + NADPH + H+ (R00714, EC 1.2.1.16, 1.2.1.79). Catalysed by succinate-semialdehyde dehydrogenase / glutarate-semialdehyde dehydrogenase: B0W48_05075, gabD.
- L-Glutamate <=> Ammonia + 2-Oxoglutarate. L-Glutamate + NAD+ + H2O <=> 2-Oxoglutarate + Ammonia + NADH + H+ (R00243, EC 1.4.1.2). Catalysed by glutamate dehydrogenase: B0W48_15980.
- L-Glutamate <=> Ammonia + 2-Oxoglutarate. L-Glutamate + NADP+ + H2O <=> 2-Oxoglutarate + Ammonia + NADPH + H+ (R00248, EC 1.4.1.13). Catalysed by glutamate synthase (NADPH) large chain: B0W48_18340; glutamate synthase (NADPH) small chain: B0W48_18335.
- L-Glutamine + 2-Oxoglutarate => L-Glutamate. 2 L-Glutamate + NADP+ <=> L-Glutamine + 2-Oxoglutarate + NADPH + H+ (R00114, EC 1.4.1.13). Catalysed by glutamate synthase (NADPH) large chain: B0W48_18340; glutamate synthase (NADPH) small chain: B0W48_18335.
- L-Glutamate => L-Glutamine. ATP + L-Glutamate + Ammonia <=> ADP + Orthophosphate + L-Glutamine (R00253, EC 6.3.1.2). Catalysed by glutamine synthetase: B0W48_09325.
- L-Glutamine => Ammonia + L-Glutamate. L-Glutamine + H2O <=> L-Glutamate + Ammonia (R00256, EC 3.5.1.2, 6.3.5.5). Catalysed by glutaminase: B0W48_11580; carbamoyl-phosphate synthase large subunit: carB (B0W48_18265); carbamoyl-phosphate synthase small subunit: B0W48_18270.
- L-Glutamine => Carbamoyl phosphate. 2 ATP + L-Glutamine + HCO3- + H2O <=> 2 ADP + Orthophosphate + L-Glutamate + Carbamoyl phosphate (R00575, EC 6.3.5.5). Catalysed by carbamoyl-phosphate synthase large subunit: carB; carbamoyl-phosphate synthase small subunit: B0W48_18270.
- 2-Oxoglutaramate => 2-Oxoglutarate. 2-Oxoglutaramate + H2O <=> 2-Oxoglutarate + Ammonia (R00269, EC 3.5.1.3). Catalysed by omega-amidase: B0W48_07590.
- L-Glutamine => D-Glucosamine 6-phosphate. L-Glutamine + D-Fructose 6-phosphate <=> L-Glutamate + D-Glucosamine 6-phosphate (R00768, EC 2.6.1.16). Catalysed by glutamine---fructose-6-phosphate transaminase (isomerizing): B0W48_02400, B0W48_07945.
- L-Glutamine => 5-Phosphoribosylamine. 5-Phosphoribosylamine + Diphosphate + L-Glutamate <=> L-Glutamine + 5-Phospho-alpha-D-ribose 1-diphosphate + H2O (R01072, EC 2.4.2.14). Catalysed by amidophosphoribosyltransferase: B0W48_13315.
- (S)-1-Pyrroline-5-carboxylate <=> L-Glutamate. (S)-1-Pyrroline-5-carboxylate + NAD+ + 2 H2O <=> L-Glutamate + NADH + H+ (R00707, EC 1.2.1.88). Catalysed by RHH-type transcriptional regulator, proline utilization regulon repressor / proline dehydrogenase / delta 1-pyrroline-5-carboxylate dehydrogenase: putA (B0W48_04015).
- (S)-1-Pyrroline-5-carboxylate <=> L-Glutamate. (S)-1-Pyrroline-5-carboxylate + NADP+ + 2 H2O <=> L-Glutamate + NADPH + H+ (R00708, EC 1.2.1.88). Catalysed by RHH-type transcriptional regulator, proline utilization regulon repressor / proline dehydrogenase / delta 1-pyrroline-5-carboxylate dehydrogenase: putA.
- L-Alanine <=> Pyruvate. L-Alanine + 2-Oxoglutarate <=> Pyruvate + L-Glutamate (R00258, EC 2.6.1.2). Catalysed by alanine-synthesizing transaminase: B0W48_17660.
- Pyruvate => L-Alanine. L-Alanine + NAD+ + H2O <=> Pyruvate + Ammonia + NADH + H+ (R00396, EC 1.4.1.1). Catalysed by alanine dehydrogenase: B0W48_15640.
- 2-Oxosuccinamate => Oxaloacetate. 2-Oxosuccinamate + H2O <=> Oxaloacetate + Ammonia (R00348, EC 3.5.1.3). Catalysed by omega-amidase: B0W48_07590.
- L-Aspartate <=> Oxaloacetate. L-Aspartate + 2-Oxoglutarate <=> Oxaloacetate + L-Glutamate (R00355, EC 2.6.1.1). Catalysed by aspartate aminotransferase: B0W48_19820.
- L-Aspartate => Oxaloacetate. L-Aspartate + H2O + Oxygen <=> Oxaloacetate + Ammonia + Hydrogen peroxide (R00357, EC 1.4.3.16). Catalysed by L-aspartate oxidase: B0W48_12085.
- L-Aspartate => L-Asparagine. ATP + L-Aspartate + Ammonia <=> AMP + Diphosphate + L-Asparagine (R00483, EC 6.3.1.1). Catalysed by aspartate--ammonia ligase: B0W48_06800.
- L-Asparagine => L-Aspartate. L-Asparagine + H2O <=> L-Aspartate + Ammonia (R00485, EC 3.5.1.1). Catalysed by L-asparaginase: B0W48_17575; L-asparaginase / beta-aspartyl-peptidase: B0W48_15005.
- L-Aspartate <=> L-Asparagine. ATP + L-Aspartate + L-Glutamine + H2O <=> AMP + Diphosphate + L-Asparagine + L-Glutamate (R00578, EC 6.3.5.4). Catalysed by asparagine synthase (glutamine-hydrolysing): asnB (B0W48_16915).
- L-Aspartate => N6-(1,2-Dicarboxyethyl)-AMP. GTP + IMP + L-Aspartate <=> GDP + Orthophosphate + N6-(1,2-Dicarboxyethyl)-AMP (R01135, EC 6.3.4.4). Catalysed by adenylosuccinate synthase: B0W48_09890.
- N6-(1,2-Dicarboxyethyl)-AMP => Fumarate. N6-(1,2-Dicarboxyethyl)-AMP <=> Fumarate + AMP (R01083, EC 4.3.2.2). Catalysed by adenylosuccinate lyase: B0W48_15840.
- L-Aspartate => N-Carbamoyl-L-aspartate. Carbamoyl phosphate + L-Aspartate <=> Orthophosphate + N-Carbamoyl-L-aspartate (R01397, EC 2.1.3.2). Catalysed by aspartate carbamoyltransferase catalytic subunit: B0W48_03945.
- L-Aspartate => N-(L-Arginino)succinate. ATP + L-Citrulline + L-Aspartate <=> AMP + Diphosphate + N-(L-Arginino)succinate (R01954, EC 6.3.4.5). Catalysed by argininosuccinate synthase: B0W48_04120.
- N-(L-Arginino)succinate => Fumarate. N-(L-Arginino)succinate <=> Fumarate + L-Arginine (R01086, EC 4.3.2.1). Catalysed by argininosuccinate lyase / amino-acid N-acetyltransferase: B0W48_04115.

The pathway described above: Alanine, aspartate and glutamate metabolism - Pseudoalteromonas aliena
KEGG pathway paln00250
Class: Metabolism > Amino acid metabolism
